EMBL GEMs Spirochaeta thermophila DSM 6578: Carbohydrates and related molecules
Organism: Spirochaeta thermophila DSM 6578
3 reactions and 4 genes.
The model file names no subsystems; reactions are grouped by the subsystem or pathway that their identifiers have in BiGG, VMH, KEGG or MetaCyc, so a group may be only a fragment of its pathway.

1. Alpha N arabinofuranosidase (LAAF)
   3 H2O + Alpha L Arabinan -> 3 L-Arabinose  (extracellular space)
   Genes: WP_014624403.1 or WP_014624404.1

2. Maltodextrin glucosidase  dextrin (MLTG6)
   2 H2O + Dextrin -> 2 D-Glucose  (cytosol)
   Genes: WP_014624377.1

3. B phosphoglucomutase (PGMT_B), EC 5.4.2.6
   Beta D glucose 6 phosphate <-> Beta D Glucose 1 phosphate  (cytosol)
   Genes: WP_014625155.1